L-proline degradation into L-glutamate in Flavimaricola marinus

Class: Amino-acid degradation. Proteins placed by automatic annotation (unreviewed entries).

Sub-pathway: L-glutamate from L-proline
Step 2 of 2: L-glutamate gamma-semialdehyde dehydrogenase (EC 1.2.1.88); proline dehydrogenase (EC 1.5.5.2). Genes: putA (LOM8899_01393, A0A238LEB1)
  L-glutamate 5-semialdehyde + NAD(+) + H2O = L-glutamate + NADH + 2 H(+) [RHEA:30235]
  L-proline + a quinone = (S)-1-pyrroline-5-carboxylate + a quinol + H(+) [RHEA:23784]
